Phospholipid metabolism in Wolbachia pipientis

Class: Lipid metabolism. Proteins placed by automatic annotation (unreviewed entries).

Member: acyl phosphate:glycerol-3-phosphate acyltransferase (EC 2.3.1.275). Genes: plsY (BIY23_01220, A0A1E7QKT3)
  an acyl phosphate + sn-glycerol 3-phosphate = a 1-acyl-sn-glycero-3-phosphate + phosphate [RHEA:34075]
Member: phosphate acyltransferase (EC 2.3.1.274). Genes: plsX (BIY23_03305, A0A1E7QJB9)
  a fatty acyl-[ACP] + phosphate = an acyl phosphate + holo-[ACP] [RHEA:42292]
